One subsystem of phaeogem Pylaiella littoralis, a genome-scale metabolic model of Pylaiella littoralis: 3 reactions and 9 genes.

- NADP+ + H+ + 2 a reduced ferredoxin [iron-sulfur] cluster <=> 2 an oxidized ferredoxin [iron-sulfur] cluster + NADPH in the extracellular. NADP+:ferredoxin oxidoreductase, encoded by (P_littoralis_Contig434_6_1) or (P_littoralis_Contig8_174_3) or (P_littoralis_Contig38_53_5) or (P_littoralis_Contig286_40_1) or (P_littoralis_Contig16_101_2).
- a plastoquinol [cytosol] + 2 an oxidized plastocyanin [cytosol] + 2 H+ [extracellular] => a plastoquinone [cytosol] + 2 a reduced plastocyanin [cytosol] + 4 H+ [cytosol]. Q-cycle, encoded by P_littoralis_Contig303_76_2.
- hν [cytosol] + 2 a plastoquinone [cytosol] + 4 H+ [extracellular] + 2 H2O [cytosol] => 2 a plastoquinol [cytosol] + 4 H+ [cytosol] + dioxygen [cytosol]. H2O:plastoquinone reductase (light-dependent), encoded by (P_littoralis_Contig585_1_1) or (P_littoralis_Contig94_59_2) or (P_littoralis_Contig754_6_2).

Subsystem: photosynthesis light reactions